Organism: Rattus norvegicus (translated from human by orthology)

Regulation collected from pathway and interaction resources:
Chuk activates (majority of sources) or inhibits [this gene product] [CancerCellMap, HINT, HPRD, KEGG, Macrophage, NCI-PID, NetPath, PhosphoPoint, PhosphoSite, REACH, RLIMS-P, SIGNOR, SPIKE, Sparser, Wang, iPTMnet, phosphoELM; PMID 14743216, 16651533, 18617892, 15310758, 11239468, 11520989, 12387745, 15145317, 15214841, 15218526, 15371334, 16285893, 16793322, 16970925, 17072322, 17561400, 15140882, 22388891, 11687592, 15084608, 26462035, 26999213, 28829404, 29907126, 33020446, 17145710]
A6J8V5 activates [this gene product] [BioGRID, HINT, HPRD, InnateDB, Macrophage, SIGNOR, SPIKE; PMID 28689659, 8453667, 30833792, 11707390, 17962807, 12808109, 16108830, 10362352, 10453354, 14668329, 15371334, 15465827, 16513645, 17072322, 17349209, 9405619, 16713561, 17183360]
A6HJQ8 activates (majority of sources) or inhibits [this gene product] [BioGRID, CancerCellMap, HINT, HPRD, InnateDB, NCI-PID, NetPath, PhosphoNetworks, PhosphoPoint, PhosphoSite, REACH, SIGNOR, SPIKE, Wang, dbPTM, iPTMnet, phosphoELM; PMID 11239468, 14743216, 30833792, 32707033, 15994789, 11687592, 15140882, 27121163, 17145710]
Btrc inhibits [this gene product] [BioGRID, HINT, HPRD, InnateDB, SPIKE, Wang; PMID 11994270, 18617892, 14676825, 14743216, 16303288, 17145710]
Gsk3b inhibits [this gene product] [HPRD, PhosphoSite, REACH, RLIMS-P, SIGNOR, Sparser, iPTMnet, phosphoELM; PMID 20513428, 22864569, 22435546, 26999213]
Fbxw11 activates [this gene product] [HINT, SPIKE, Wang; PMID 14743216, 28004927, 17145710]
Fbxw7 inhibits [this gene product] [NetPath, SIGNOR, SPIKE; PMID 14743216, 22388891, 17145710]
Map3k8 acts on [this gene product] [CancerCellMap, HINT, HPRD, NetPath, PhosphoPoint, SPIKE; PMID 14743216, 25852190, 17145710]
Prkdc acts on [this gene product] [NetworKIN, PhosphoPoint, SPIKE; PMID 17570479, 14743216, 17145710]
A0A0G2K4X8 activates [this gene product] [SPIKE, Wang; PMID 14743216, 17145710]
A6IW61 acts on [this gene product] [HPRD, NetPath, PhosphoPoint, SPIKE, Wang; PMID 14743216, 17145710]
A6KHS0 acts on [this gene product] [PhosphoPoint, SPIKE; PMID 14743216, 17145710]
A6IC17 acts on [this gene product] [InnateDB, Macrophage; PMID 17003035]
A6JHH9 acts on [this gene product] [SPIKE; PMID 15384172]
Myc (Myc proto-oncogene protein) inhibits [this gene product] [SPIKE; PMID 17093053]
Nkrf inhibits [this gene product] [HPRD, SPIKE; PMID 10562553]
Rbx1 activates [this gene product] [SIGNOR; PMID 14676825]
Tp53 (Cellular tumor antigen p53) activates [this gene product] [SIGNOR; PMID 16990795]
Tsc22d3 (TSC22 domain family protein 3) inhibits [this gene product] [HPRD, SIGNOR; PMID 11468175]
Signalling regulators without a cited paper, each activates [this gene product]: Cul1, Fbxl5, Fbxo15, Fbxo31, Fbxo6 [Wang]
Rela induces transcription of [this gene product] [ARACNe-GTEx, ExTRI, FANTOM4, HOCOMOCO, KEGG, ReMap, RegNetwork, TRED, DoRothEA confidence A; PMID 15755876, 7541912, 9056676, 9528780]
Notch1 (Neurogenic locus notch homolog protein 1) induces transcription of [this gene product] [SIGNOR, TFactS; PMID 11115605, 9528780]
Rbpj induces transcription of [this gene product] [ExTRI, SIGNOR, TFactS, DoRothEA confidence D; PMID 11115605, 9528780]
Aip (AH receptor-interacting protein) represses transcription of [this gene product] [TRRUST; PMID 21984905]
Jun (Transcription factor Jun) induces transcription of [this gene product] [RegNetwork, TRED, TRRUST, DoRothEA confidence A; PMID 7541912]
Nfkb1 induces transcription of [this gene product] [ARACNe-GTEx, ENCODE-proximal, ExTRI, JASPAR, KEGG, DoRothEA confidence B; PMID 9056676]
Sp1 (Transcription factor Sp1) induces transcription of [this gene product] [RegNetwork, TRED, TRRUST, DoRothEA confidence A; PMID 7541912]
Transcription factors without a cited paper, each regulates transcription of [this gene product]: E2f4 [PAZAR, RegNetwork, TRED, DoRothEA confidence A]
Binding partners, no direction known: A0A8I6ADL6 [CancerCellMap, HINT, HPRD, IntAct, Macrophage, NetPath, SPIKE; PMID 14743216, 33961781, 35271311, 15145317, 15371334, 17145710]; A6IK30 [CancerCellMap, HPRD, NetPath, SPIKE, Wang; PMID 14743216, 17145710]; A6IZ85 [HPRD, NetPath, SPIKE, Wang; PMID 14743216, 17145710]; Gtf2i [CancerCellMap, HPRD, NetPath, SPIKE, Wang; PMID 14743216, 17145710]; Ikbkg [HPRD, NetPath, SPIKE, Wang; PMID 14743216, 17145710]; Nfkb1 [CancerCellMap, HINT, HPRD, InnateDB, IntAct, Lit-BM-17, Macrophage, NetPath, SPIKE, Wang; PMID 14743216, 15660126, 35271311, 12709443, 15169888, 17292587, 17548614, 17855547, 25225662, 9315679, 21988832, 17962807, 25609649, 16970925, 17254973, 9681829, 17145710]; [this gene product] [HINT, HPRD, InnateDB, NetPath; PMID 14743216, 36779700, 9384586, 17962807, 18321863, 20126461, 8152812]; Nfkbib [CancerCellMap, HINT, HPRD, IntAct, Macrophage, NetPath, SPIKE, Wang; PMID 14743216, 33961781, 11571291, 15145317, 17145710]; Nfkbie [CancerCellMap, HINT, HPRD, InnateDB, Lit-BM-17, NetPath, SPIKE, Wang; PMID 9315679, 14743216, 9135156, 17145710]; Psmd11 [HPRD, InnateDB, SPIKE; PMID 12185077, 14743216, 17145710]; Rabgap1l [KEGG]; Rel [CancerCellMap, HINT, HPRD, InnateDB, IntAct, Macrophage, NetPath, SPIKE, Wang; PMID 14743216, 8152812, 33961781, 35271311, 17962807, 16108830, 17548614, 15371334, 16970925, 17303919, 15140884, 17145710]; Rela [BioGRID, CancerCellMap, HINT, HPRD, InnateDB, Macrophage, NetPath, SPIKE, Wang; PMID 16009713, 16940413, 14743216, 8152812, 35271311, 8413211, 17962807, 12927781, 16108830, 17003035, 17292587, 17548614, 17855547, 25225662, 15145317, 15371334, 16970925, 17254973, 17303919, 9681829, 17145710]; Rpl30 [HPRD, NetPath, SPIKE, Wang; PMID 14743216]; Rpl6 [CancerCellMap, HPRD, NetPath, SPIKE, Wang; PMID 14743216, 17145710]; Rps13 [HPRD, NetPath, SPIKE, Wang; PMID 14743216, 17145710]; Rps13 [HPRD, NetPath, SPIKE, Wang; PMID 14743216, 17145710]; Sec16a [NetPath, SPIKE; PMID 14743216, 17145710]; Ubc [HINT, SPIKE; PMID 14743216, 18617892]; Usp2 [CancerCellMap, HPRD, NetPath, SPIKE, Wang; PMID 14743216]

Target: Nfkb2
Identifier: A0A8I6G6F3